Metabolic network rhea_KLEP7 of Klebsiella pneumoniae subsp. pneumoniae (strain ATCC 700721 / MGH 78578): one group of reactions.

- (2R)-2-phosphoglycerate <=> (2R)-3-phosphoglycerate [generic compartment 1]. Genes: KPN78578_07430 or KPN78578_47690
- tRNA pseudouridine(38-40) synthase: uridine(38/39/40) in tRNA <=> pseudouridine(38/39/40) in tRNA [generic compartment 1]. Genes: KPN78578_26640
- tRNA pseudouridine(55) synthase: uridine(55) in tRNA <=> pseudouridine(55) in tRNA [generic compartment 1]. Genes: KPN78578_35450
- tRNA pseudouridine(13) synthase: uridine(13) in tRNA <=> pseudouridine(13) in tRNA [generic compartment 1]. Genes: KPN78578_30470
- D-ribose pyranase: beta-D-ribopyranose <=> beta-D-ribofuranose [generic compartment 1]. Genes: KPN78578_41120
- phosphoglucosamine mutase: alpha-D-glucosamine 6-phosphate <=> alpha-D-glucosamine 1-phosphate [generic compartment 1]. Genes: KPN78578_35550
- glutamate-1-semialdehyde 2,1-aminomutase: (S)-4-amino-5-oxopentanoate <=> 5-aminolevulinate [generic compartment 1]. Genes: KPN78578_01680

Group: Isomerases: intramolecular transferases (EC 5.4)
